One subsystem of EMBL GEMs Oceanibaculum pacificum MCCC 1A02656, a genome-scale metabolic model of Oceanibaculum pacificum MCCC 1A02656: 83 reactions and 4 genes.
The model file names no subsystems; reactions are grouped by the subsystem or pathway that their identifiers have in BiGG, VMH, KEGG or MetaCyc, so a group may be only a fragment of its pathway.

- D-Glycerate 2-phosphate [extracellular space] <=> D-Glycerate 2-phosphate [periplasm]. D Glycerate 2 phosphate transport via diffusion extracellular to periplasm, encoded by WP_067554630.1.
- 3 Hydroxyphenylacetic acid [extracellular space] <=> 3 Hydroxyphenylacetic acid [periplasm]. 3 hydroxyphenylacetic acid transport via diffusion extracellular to periplasm, encoded by WP_067554630.1.
- 3-Hydroxypropanoate [extracellular space] <=> 3-Hydroxypropanoate [periplasm]. 3-hydroxypropionate transport via diffusion (extracellular to periplasm), no gene assigned.
- L-alanine-D-glutamate-meso-2,6-diaminoheptanedioate [extracellular space] <=> L-alanine-D-glutamate-meso-2,6-diaminoheptanedioate [periplasm]. LalaDgluMdap (tripeptide) transport via diffusion (extracellular to periplasm), no gene assigned.
- 3-Phospho-D-glycerate [extracellular space] <=> 3-Phospho-D-glycerate [periplasm]. 3 Phospho D glycerate transport via diffusion extracellular to periplasm, encoded by WP_067554630.1.
- Cis-Aconitate [extracellular space] <=> Cis-Aconitate [periplasm]. Cisaconitat transport via diffusion extracellular to periplasm, encoded by WP_067554630.1.
- Acetate [extracellular space] <=> Acetate [periplasm]. Acetate transport via diffusion (extracellular to periplasm), encoded by WP_067558458.1.
- Adenine [extracellular space] <=> Adenine [periplasm]. Adenine transport via diffusion (extracellular to periplasm), no gene assigned.
- Agmatine [extracellular space] <=> Agmatine [periplasm]. Agmatine transport via diffusion (extracellular to periplasm), no gene assigned.
- L-Arginine [extracellular space] <=> L-Arginine [periplasm]. L-arginine transport via diffusion (extracellular to periplasm), no gene assigned.
- L-Asparagine [extracellular space] <=> L-Asparagine [periplasm]. L-asparagine transport via diffusion (extracellular to periplasm), no gene assigned.
- Arsenite [extracellular space] <=> Arsenite [periplasm]. Arsenite transport via diffusion (extracellular to periplasm), no gene assigned.
- Butyrate (n-C4:0) [extracellular space] <=> Butyrate (n-C4:0) [periplasm]. Butyrate transport via diffusion (extracellular to periplasm), encoded by WP_067558458.1.
- Calcium [extracellular space] <=> Calcium [periplasm]. Calcium (Ca+2) transport via diffusion (extracellular to periplasm) (EC 3.6.3.8), encoded by WP_067558458.1.
- Cadmium [extracellular space] <=> Cadmium [periplasm]. Cadmium (Cd+2) transport via diffusion (extracellular to periplasm), encoded by WP_067558458.1.
- Cellobiose [extracellular space] <=> Cellobiose [periplasm]. Cellobiose transport transport via diffusion extracellular to periplasm, encoded by WP_067554630.1.
- Cellobiose [periplasm] => Cellobiose [cytosol]. Cellobiose transport via permease, no gene assigned.
- Chloride [extracellular space] <=> Chloride [periplasm]. Chloride (Cl-1) transport via diffusion (extracellular to periplasm), encoded by WP_067558458.1.
- CO2 [extracellular space] <=> CO2 [periplasm]. CO2 transport via diffusion (extracellular to periplasm), encoded by WP_067558458.1.
- Co2+ [extracellular space] <=> Co2+ [periplasm]. Cobalt (Co+2) transport via diffusion (extracellular to periplasm), encoded by WP_067558458.1.
- Cu2+ [extracellular space] <=> Cu2+ [periplasm]. Copper (Cu+2) transport via diffusion (extracellular to periplasm), encoded by WP_067558458.1.
- Cu+ [extracellular space] <=> Cu+ [periplasm]. Copper (Cu+1) transport via diffusion (extracellular to periplasm), encoded by WP_067558458.1.
- D Arabinose [extracellular space] <=> D Arabinose [periplasm]. D-arabinose transport via diffusion (extracellular to periplasm), encoded by WP_067554630.1.
- Decanoate (n-C10:0) [extracellular space] <=> Decanoate (n-C10:0) [periplasm]. Decanoate transport via diffusion (extracellular to periplasm), no gene assigned.
- Deoxyribose [extracellular space] <=> Deoxyribose [periplasm]. Deoxyribose transport via diffusion extracellular to periplasm, encoded by WP_067554630.1.
- Ethanol [extracellular space] <=> Ethanol [periplasm]. Ethanol transport via diffusion (extracellular to periplasm), encoded by WP_067558458.1.
- Fe2+ [extracellular space] <=> Fe2+ [periplasm]. Iron (II) transport via diffusion (extracellular to periplasm), encoded by WP_067558458.1.
- Fe3+ [extracellular space] <=> Fe3+ [periplasm]. Iron (III) transport via diffusion (extracellular to periplasm), encoded by WP_067558458.1.
- Formamide [extracellular space] <=> Formamide [periplasm]. Formamide transport via diffusion extracellular to periplasm, encoded by WP_067554630.1.
- Formate [extracellular space] <=> Formate [periplasm]. Formate transport via diffusion (extracellular to periplasm), encoded by WP_067558458.1.
- Sn-Glycero-3-phosphocholine [extracellular space] <=> Sn-Glycero-3-phosphocholine [periplasm]. Glycero-3-phosphocholine transport via diffusion (extracellular to periplasm), no gene assigned.
- Sn-Glycero-3-phospho-1-inositol [extracellular space] <=> Sn-Glycero-3-phospho-1-inositol [periplasm]. Glycero-3-phospho-1-inositol transport via diffusion (extracellular to periplasm), no gene assigned.
- Glycerophosphoserine [extracellular space] <=> Glycerophosphoserine [periplasm]. Glycerophosphserine transport via diffusion (extracellular to periplasm), no gene assigned.
- D-Galactarate [extracellular space] <=> D-Galactarate [periplasm]. D-galactarte transport via diffusion (extracellular to periplasm), no gene assigned.
- D-Galacturonate [extracellular space] <=> D-Galacturonate [periplasm]. D-galacturonate transport via diffusion (extracellular to periplasm), encoded by WP_067558458.1.
- D-Glucose [extracellular space] <=> D-Glucose [periplasm]. Glucose transport via diffusion (extracellular to periplasm), no gene assigned.
- D-Glucuronate [extracellular space] <=> D-Glucuronate [periplasm]. D-glucuronat transport via diffusion (extracellular to periplasm), encoded by WP_067558458.1.
- L-Glutamine [extracellular space] <=> L-Glutamine [periplasm]. L-glutamine transport via diffusion (extracellular to periplasm), no gene assigned.
- Glycerol [extracellular space] <=> Glycerol [periplasm]. Glycerol transport via diffusion (extracellular to periplasm), encoded by WP_067558458.1.
- Glycine [extracellular space] <=> Glycine [periplasm]. Glycine transport via diffusion (extracellular to periplasm), no gene assigned.
- H2O [extracellular space] <=> H2O [periplasm]. H2O transport via diffusion (extracellular to periplasm), encoded by WP_067556419.1 or WP_067558458.1 or WP_084462401.1 (can also be spontaneous).
- H2 [extracellular space] <=> H2 [periplasm]. Hydrogen transport via diffusion (extracellular to periplasm), encoded by WP_067558458.1.
- Hg2+ [extracellular space] <=> Hg2+ [periplasm]. Mercury (Hg+2) transport via diffusion (extracellular to periplasm), no gene assigned.
- L-Histidine [extracellular space] <=> L-Histidine [periplasm]. L-histidine transport via diffusion (extracellular to periplasm), no gene assigned.
- H+ [extracellular space] <=> H+ [periplasm]. Proton transport via diffusion (extracellular to periplasm), encoded by WP_067558458.1.
- Hexanoate (n-C6:0) [extracellular space] <=> Hexanoate (n-C6:0) [periplasm]. Hexanoate transport via diffusion (extracellular to periplasm), no gene assigned.
- Hypoxanthine [extracellular space] <=> Hypoxanthine [periplasm]. Hypoxanthine transport via diffusion (extracellular to periplasm), encoded by WP_067558458.1.
- Isocitrate [extracellular space] <=> Isocitrate [periplasm]. Citrate transport via diffusion extracellular to periplasm, encoded by WP_067554630.1.
- L-Isoleucine [extracellular space] <=> L-Isoleucine [periplasm]. L-isoleucine transport via diffusion (extracellular to periplasm), encoded by WP_067558458.1.
- Indole [extracellular space] <=> Indole [periplasm]. Indole transport via diffusion (extracellular to periplasm), no gene assigned.
- Myo-Inositol [extracellular space] <=> Myo-Inositol [periplasm]. Inositol transport via diffusion (extracellular to periplasm), no gene assigned.
- Potassium [extracellular space] <=> Potassium [periplasm]. Potassium transport via diffusion (extracellular to periplasm), encoded by WP_067558458.1.
- L-Leucine [extracellular space] <=> L-Leucine [periplasm]. L-leucine transport via diffusion (extracellular to periplasm), encoded by WP_067558458.1.
- L-Lysine [extracellular space] <=> L-Lysine [periplasm]. L-lysine transport via diffusion (extracellular to periplasm), encoded by WP_067558458.1.
- Melibiose [extracellular space] <=> Melibiose [periplasm]. Melibiose transport via diffusion (extracellular to periplasm), no gene assigned.
- Methanol [extracellular space] <=> Methanol [periplasm]. Methanol transport via diffusion (extracellular to periplasm), encoded by WP_067558458.1.
- L-Methionine [extracellular space] <=> L-Methionine [periplasm]. L-methionine transport via diffusion (extracellular to periplasm), no gene assigned.
- Magnesium [extracellular space] <=> Magnesium [periplasm]. Magnesium (Mg+2) transport via diffusion (extracellular to periplasm), encoded by WP_067558458.1.
- Mn2+ [extracellular space] <=> Mn2+ [periplasm]. Manganese (Mn+2) transport via diffusion (extracellular to periplasm), encoded by WP_067558458.1.
- Molybdate [extracellular space] <=> Molybdate [periplasm]. Molybdate transport via diffusion (extracellular to periplasm), encoded by WP_067558458.1.
- Sodium [extracellular space] <=> Sodium [periplasm]. Sodium transport via diffusion (extracellular to periplasm), encoded by WP_067558458.1.
- Ammonium [extracellular space] <=> Ammonium [periplasm]. Ammonia transport via diffusion (extracellular to periplasm), encoded by WP_067558458.1 (can also be spontaneous).
- Nickel [extracellular space] <=> Nickel [periplasm]. Nickel transport via diffusion (extracellular to periplasm), encoded by WP_067558458.1.
- Nitrite [extracellular space] <=> Nitrite [periplasm]. Nitrite transport via diffusion (extracellular to periplasm), encoded by WP_067558458.1.
- Nitrate [extracellular space] <=> Nitrate [periplasm]. Nitrate transport via diffusion (extracellular to periplasm), encoded by WP_067558458.1.
- Oxaloacetate [extracellular space] <=> Oxaloacetate [periplasm]. Oxaloacetate transport via diffusion extracellular to periplasm (EC 5.3.2.2), encoded by WP_067554630.1.
- Octanoate (n-C8:0) [extracellular space] <=> Octanoate (n-C8:0) [periplasm]. Octanoate transport via diffusion (extracellular to periplasm), no gene assigned.
- Phosphate [extracellular space] <=> Phosphate [periplasm]. Phosphate transport via diffusion (extracellular to periplasm), encoded by WP_067558458.1.
- Propionate (n-C3:0) [extracellular space] <=> Propionate (n-C3:0) [periplasm]. Propionate transport via diffusion, encoded by WP_067558458.1.
- L-Prolinylglycine [extracellular space] <=> L-Prolinylglycine [periplasm]. L-Prolinylglycine transport via diffusion (extracellular to periplasm), no gene assigned.
- L-Proline [extracellular space] <=> L-Proline [periplasm]. L-proline transport via diffusion (extracellular to periplasm), no gene assigned.
- Pyruvate [extracellular space] <=> Pyruvate [periplasm]. Pyruvate transport via diffusion (extracellular to periplasm), encoded by WP_067558458.1.
- Raffinose [extracellular space] <=> Raffinose [periplasm]. Raffinose transport transport via diffusion extracellular to periplasm, encoded by WP_067554630.1.
- Shikimate [extracellular space] <=> Shikimate [periplasm]. Shikimate transport via diffusion (extracellular to periplasm), no gene assigned.
- Sulfite [extracellular space] <=> Sulfite [periplasm]. Sulfite transport via diffusion (extracellular to periplasm), encoded by WP_067558458.1.
- Sulfate [extracellular space] <=> Sulfate [periplasm]. Sulfate transport via diffusion (extracellular to periplasm), encoded by WP_067558458.1.
- Spermidine [extracellular space] <=> Spermidine [periplasm]. Spermidine transport via diffusion (extracellular to periplasm), no gene assigned.
- D-tartrate [extracellular space] <=> D-tartrate [periplasm]. D-tartrate transport via diffusion (extracellular to periplasm), no gene assigned.
- Taurine [extracellular space] <=> Taurine [periplasm]. Taurine transport via diffusion (extracellular to periplasm), encoded by WP_067558458.1.
- Tetrathionate [extracellular space] <=> Tetrathionate [periplasm]. Tetrathionate transport via diffusion extracellular to periplasm, encoded by WP_067554630.1.
- Thiosulfate [extracellular space] <=> Thiosulfate [periplasm]. Thiosulfate transport via diffusion (extracellular to periplasm), encoded by WP_067558458.1.
- L-Valine [extracellular space] <=> L-Valine [periplasm]. L-valine transport via diffusion (extracellular to periplasm), encoded by WP_067558458.1.
- Zinc [extracellular space] <=> Zinc [periplasm]. Zinc (Zn+2) transport via diffusion (extracellular to periplasm), encoded by WP_067558458.1.

Genes: WP_067554630.1, WP_067558458.1, WP_067556419.1, WP_084462401.1

Subsystem: Transport, Outer Membrane Porin